Histidine metabolism - Nocardioides renjunii
KEGG pathway nrn00340
Organism: Nocardioides renjunii (Prokaryotes > Bacteria > Actinomycetota > Nocardioides)
Derived from the reference map by orthology, which does not show that the pathway is active here.
Only part of this genome's gene assignments is listed here.
Class: Metabolism > Amino acid metabolism

[Histidine biosynthesis, PRPP => histidine (module M00026, complete in this genome)]
1) 5-Phospho-alpha-D-ribose 1-diphosphate <=> 1-(5-Phospho-D-ribosyl)-ATP. 1-(5-Phospho-D-ribosyl)-ATP + Diphosphate <=> ATP + 5-Phospho-alpha-D-ribose 1-diphosphate (R01071, EC 2.4.2.17). Catalysed by ATP phosphoribosyltransferase: hisG (SHK17_11515).
2) 1-(5-Phospho-D-ribosyl)-ATP => Phosphoribosyl-AMP. Reaction R04035.
3) Phosphoribosyl-AMP => 5-(5-Phospho-D-ribosylaminoformimino)-1-(5-phosphoribosyl)-imidazole-4-carboxamide. Phosphoribosyl-AMP + H2O <=> 5-(5-Phospho-D-ribosylaminoformimino)-1-(5-phosphoribosyl)-imidazole-4-carboxamide (R04037, EC 3.5.4.19). Catalysed by phosphoribosyl-AMP cyclohydrolase: hisI (SHK17_09030).
4) 5-(5-Phospho-D-ribosylaminoformimino)-1-(5-phosphoribosyl)-imidazole-4-carboxamide <=> N-(5'-Phospho-D-1'-ribulosylformimino)-5-amino-1-(5''-phospho-D-ribosyl)-4-imidazolecarboxamide (R04640, EC 5.3.1.16). Catalysed by phosphoribosyl isomerase A: priA (SHK17_12915).
5) N-(5'-Phospho-D-1'-ribulosylformimino)-5-amino-1-(5''-phospho-D-ribosyl)-4-imidazolecarboxamide => D-erythro-1-(Imidazol-4-yl)glycerol 3-phosphate. N-(5'-Phospho-D-1'-ribulosylformimino)-5-amino-1-(5''-phospho-D-ribosyl)-4-imidazolecarboxamide + L-Glutamine <=> D-erythro-1-(Imidazol-4-yl)glycerol 3-phosphate + 1-(5'-Phosphoribosyl)-5-amino-4-imidazolecarboxamide + L-Glutamate (R04558, EC 4.3.2.10). Catalysed by imidazole glycerol-phosphate synthase subunit HisF: hisF (SHK17_12905); imidazole glycerol-phosphate synthase subunit HisH: hisH (SHK17_12945).
6) D-erythro-1-(Imidazol-4-yl)glycerol 3-phosphate => 3-(Imidazol-4-yl)-2-oxopropyl phosphate. D-erythro-1-(Imidazol-4-yl)glycerol 3-phosphate <=> 3-(Imidazol-4-yl)-2-oxopropyl phosphate + H2O (R03457, EC 4.2.1.19). Catalysed by imidazoleglycerol-phosphate dehydratase: hisB (SHK17_12950).
7) 3-(Imidazol-4-yl)-2-oxopropyl phosphate <=> L-Histidinol phosphate. Reaction R03243.
8) L-Histidinol phosphate => L-Histidinol. Reaction R03013.
9) L-Histidinol => L-Histidinal. L-Histidinol + NAD+ <=> L-Histidinal + NADH + H+ (R03012, EC 1.1.1.23). Catalysed by histidinol dehydrogenase: hisD (SHK17_12960).
10) L-Histidinal => L-Histidine. L-Histidinal + H2O + NAD+ <=> L-Histidine + NADH + H+ (R01163, EC 1.1.1.23). Catalysed by histidinol dehydrogenase: hisD.

[Histidine degradation, histidine => N-formiminoglutamate => glutamate (module M00045, partly present)]
1) L-Histidine => Urocanate. L-Histidine <=> Urocanate + Ammonia (R01168, EC 4.3.1.3). Catalysed by histidine ammonia-lyase: hutH (SHK17_19445).
2) Urocanate => 4-Imidazolone-5-propanoate. 4-Imidazolone-5-propanoate <=> Urocanate + H2O (R02914, EC 4.2.1.49). Catalysed by urocanate hydratase: hutU (SHK17_19440).
3) 4-Imidazolone-5-propanoate => N-Formimino-L-glutamate. 4-Imidazolone-5-propanoate + H2O <=> N-Formimino-L-glutamate (R02288, EC 3.5.2.7). Catalysed by imidazolonepropionase: hutI (SHK17_19305).
4) N-Formimino-L-glutamate => N-Formyl-L-glutamate. Reaction R02286.
5) N-Formyl-L-glutamate => L-Glutamate. Reaction R00525.

[Modules complete in this genome]
  Histidine biosynthesis, PRPP => histidine (M00026)
